AMP biosynthesis via de novo pathway in Niabella drilacis

Class: Purine metabolism. Proteins placed by automatic annotation (unreviewed entries).

Sub-pathway: AMP from IMP
Step 1 of 2: adenylosuccinate synthase (EC 6.3.4.4). Genes: purA (SAMN04487894_102437, A0A1G6LRN2)
  IMP + L-aspartate + GTP = N(6)-(1,2-dicarboxyethyl)-AMP + GDP + phosphate + 2 H(+) [RHEA:15753]
Step 2 of 2: adenylosuccinate lyase (EC 4.3.2.2). Genes: SAMN04487894_1153 (A0A1G6Y921)
  (2S)-2-[5-amino-1-(5-phospho-beta-D-ribosyl)imidazole-4-carboxamido]succinate = 5-amino-1-(5-phospho-beta-D-ribosyl)imidazole-4-carboxamide + fumarate [RHEA:23920]
  N(6)-(1,2-dicarboxyethyl)-AMP = fumarate + AMP [RHEA:16853]
